C5-Branched dibasic acid metabolism - Mongoliitalea daihaiensis
KEGG pathway mda00660
Organism: Mongoliitalea daihaiensis (Prokaryotes > Bacteria > Bacteroidota > Mongoliitalea)
Genes are placed on KEGG's reference pathway by orthology. The organism may not use every step.
Class: Metabolism > Carbohydrate metabolism

Isoleucine biosynthesis, pyruvate => 2-oxobutanoate (module M00535, complete in this genome)
1. Pyruvate => (R)-2-Methylmalate. Acetyl-CoA + Pyruvate + H2O <=> (R)-2-Methylmalate + CoA (R07399, EC 2.3.3.21). Catalysed by (R)-citramalate synthase: IPZ59_02400.
2. (R)-2-Methylmalate <=> 2-Methylmaleate. (R)-2-Methylmalate <=> 2-Methylmaleate + H2O (R03896, EC 4.2.1.35). Catalysed by 3-isopropylmalate/(R)-2-methylmalate dehydratase large subunit: leuC (IPZ59_02410); 3-isopropylmalate/(R)-2-methylmalate dehydratase small subunit: leuD (IPZ59_02405).
3. 2-Methylmaleate <=> D-erythro-3-Methylmalate. 2-Methylmaleate + H2O <=> D-erythro-3-Methylmalate (R03898, EC 4.2.1.35). Catalysed by 3-isopropylmalate/(R)-2-methylmalate dehydratase large subunit: leuC; 3-isopropylmalate/(R)-2-methylmalate dehydratase small subunit: leuD.
4. D-erythro-3-Methylmalate <=> 2-Oxobutanoate. 2-Oxobutanoate + CO2 + NADH + H+ <=> D-erythro-3-Methylmalate + NAD+ (R00994, EC 1.1.1.85). Catalysed by 3-isopropylmalate dehydrogenase: leuB (IPZ59_02395).

Further reactions
  Pyruvate => (S)-2-Acetolactate. (S)-2-Acetolactate + CO2 <=> 2 Pyruvate (R00226, EC 2.2.1.6). Catalysed by acetolactate synthase I/II/III large subunit: ilvB (IPZ59_02430), IPZ59_17040; acetolactate synthase I/III small subunit: ilvN (IPZ59_02425).
  Itaconate <=> Itaconyl-CoA. ATP + Itaconate + CoA <=> ADP + Orthophosphate + Itaconyl-CoA (R02404, EC 6.2.1.5). Catalysed by succinyl-CoA synthetase alpha subunit: sucD (IPZ59_19840); succinyl-CoA synthetase beta subunit: sucC (IPZ59_16380).

Modules complete in this genome
  Isoleucine biosynthesis, pyruvate => 2-oxobutanoate (M00535)
